Cell cycle organisation > cytokinesis > cell-plate formation > cell plate maturation factor (AIR9)
Aquilegia oxysepala, MapMan bin assignment (PLAZA 5.0)

Identifier: 13.4.2.5
Parent bin: Cell cycle organisation > cytokinesis > cell-plate formation

Genes assigned to this bin (1):
- Aqoxy1G01646_Aqoxy1G01645
